Organism: Bifidobacterium psychraerophilum. Proteins placed by automatic annotation (unreviewed entries).

Sub-pathway: ppGpp from GTP
Step 1 of 2: GTP diphosphokinase (EC 2.7.6.5). Genes: BPSY_1820 (A0A087CDR2)
  GTP + ATP = guanosine 3'-diphosphate 5'-triphosphate + AMP [RHEA:22088]

Pathway: ppGpp biosynthesis (purine metabolism) in Bifidobacterium psychraerophilum.
